1,6-anhydro-N-acetylmuramate degradation in Dictyobacter vulcani

Class: Amino-sugar metabolism. Proteins placed by automatic annotation (unreviewed entries).

Member: anhydro-N-acetylmuramic acid kinase (EC 2.7.1.170). Genes: anmK (KDW_03230, A0A5J4KJ24)
  1,6-anhydro-N-acetyl-beta-muramate + ATP + H2O = N-acetyl-D-muramate 6-phosphate + ADP + H(+) [RHEA:24952]
